4-amino-2-methyl-5-diphosphomethylpyrimidine biosynthesis II in Cladosiphon okamuranus
Subsystem of cokagem C.okamuranus carotenoid curated, a genome-scale metabolic model of Cladosiphon okamuranus. It holds 6 reactions and 14 genes.

1. pyridoxine kinase
   ATP + pyridoxine -> ADP + H+ + pyridoxine 5'-phosphate  (cytosol)
   Genes: (g17466.t1) or (g6432.t1)

2. pyridoxamine-phosphate oxidase
   pyridoxine 5'-phosphate + oxygen -> pyridoxal 5'-phosphate + hydrogen peroxide  (cytosol)
   Genes: (g11593.t1) or (g13006.t1) or (g8985.t1) or (g15506.t2) or (g15506.t1) or (g15504.t1)

3. amidophosphoribosyltransferase
   diphosphate + 5-phospho-β-D-ribosylamine + L-glutamate <-> 5-phospho-α-D-ribose 1-diphosphate + L-glutamine + H2O  (cytosol)
   Genes: (g3604.t1) or (g10860.t1) or (g15656.t1)

4. pyridoxine 4-dehydrogenase/pyridoxal reductase
   NADP+ + pyridoxine <-> H+ + NADPH + pyridoxal  (cytosol)
   Genes: (g18590.t1) or (g4933.t1)

5. pyridoxal kinase
   ATP + pyridoxal -> H+ + pyridoxal 5'-phosphate + ADP  (cytosol)
   Genes: (g17466.t1) or (g6432.t1)

6. ATP:4-amino-2-methyl-5-phosphomethylpyrimidine phosphotransferase
   4-amino-2-methyl-5-(phosphooxymethyl)pyrimidine + ATP -> 4-amino-2-methyl-5-(diphosphomethyl)pyrimidine + ADP  (cytosol)
   Genes: g14017.t1